Chorismate biosynthesis in Alcanivorax sediminis

Class: Metabolic intermediate biosynthesis. Proteins placed by automatic annotation (unreviewed entries).

Sub-pathway: chorismate from D-erythrose 4-phosphate and phosphoenolpyruvate
Step 1 of 7: 3-deoxy-7-phosphoheptulonate synthase (EC 2.5.1.54). Genes: GFN93_07080 (A0A6N7LRH4), GFN93_13330 (A0A6N7LV46), GFN93_14225 (A0A6N7LVA6)
  D-erythrose 4-phosphate + phosphoenolpyruvate + H2O = 7-phospho-2-dehydro-3-deoxy-D-arabino-heptonate + phosphate [RHEA:14717]
Step 2 of 7: 3-dehydroquinate synthase (EC 4.2.3.4). Genes: aroB (GFN93_05870, A0A6N7LQX3)
  7-phospho-2-dehydro-3-deoxy-D-arabino-heptonate = 3-dehydroquinate + phosphate [RHEA:21968]
Step 3 of 7: 3-dehydroquinate dehydratase (EC 4.2.1.10). Genes: aroQ (GFN93_07430, A0A6N7LRP4)
  3-dehydroquinate = 3-dehydroshikimate + H2O [RHEA:21096]
Step 4 of 7: shikimate dehydrogenase (NADP(+)) (EC 1.1.1.25). Genes: aroE (GFN93_03545, A0A6N7LPY7)
  shikimate + NADP(+) = 3-dehydroshikimate + NADPH + H(+) [RHEA:17737]
Step 5 of 7: shikimate kinase (EC 2.7.1.71). Genes: aroK (GFN93_05865, A0A6N7LQZ2)
  shikimate + ATP = 3-phosphoshikimate + ADP + H(+) [RHEA:13121]
Step 6 of 7: 3-phosphoshikimate 1-carboxyvinyltransferase (EC 2.5.1.19). Genes: aroA (GFN93_09350, A0A6N7LW90)
  3-phosphoshikimate + phosphoenolpyruvate = 5-O-(1-carboxyvinyl)-3-phosphoshikimate + phosphate [RHEA:21256]
Step 7 of 7: chorismate synthase (EC 4.2.3.5). Genes: aroC (GFN93_11100, A0A6N7LTI7)
  5-O-(1-carboxyvinyl)-3-phosphoshikimate = chorismate + phosphate [RHEA:21020]
